Peptidoglycan biosynthesis in Prauserella sediminis

Class: Cell wall biogenesis. Proteins placed by automatic annotation (unreviewed entries).

Member: D-alanine--D-alanine ligase (EC 6.3.2.4). Genes: ddl (FB384_000374, A0A839XDV5), ddl (FB384_001633, A0A839XLM7)
  2 D-alanine + ATP = D-alanyl-D-alanine + ADP + phosphate + H(+) [RHEA:11224]
Member: UDP-N-acetylmuramate dehydrogenase (EC 1.3.1.98). Genes: murB (FB384_001231, A0A839XII9)
  UDP-N-acetyl-alpha-D-muramate + NADP(+) = UDP-N-acetyl-3-O-(1-carboxyvinyl)-alpha-D-glucosamine + NADPH + H(+) [RHEA:12248]
Member: glutamate racemase (EC 5.1.1.3). Genes: murI (FB384_000227, A0A839XKS2)
  L-glutamate = D-glutamate [RHEA:12813]
Member: UDP-N-acetylmuramoyl-L-alanine--D-glutamate ligase (EC 6.3.2.9). Genes: murD (FB384_003281, A0A839XNY4)
  UDP-N-acetyl-alpha-D-muramoyl-L-alanine + D-glutamate + ATP = UDP-N-acetyl-alpha-D-muramoyl-L-alanyl-D-glutamate + ADP + phosphate + H(+) [RHEA:16429]
Member: UDP-N-acetylglucosamine 1-carboxyvinyltransferase (EC 2.5.1.7). Genes: murA (FB384_003043, A0A839XQC8)
  phosphoenolpyruvate + UDP-N-acetyl-alpha-D-glucosamine = UDP-N-acetyl-3-O-(1-carboxyvinyl)-alpha-D-glucosamine + phosphate [RHEA:18681]
Member: UDP-N-acetylmuramate--L-alanine ligase (EC 6.3.2.8). Genes: murC (FB384_003284, A0A839XM80)
  UDP-N-acetyl-alpha-D-muramate + L-alanine + ATP = UDP-N-acetyl-alpha-D-muramoyl-L-alanine + ADP + phosphate + H(+) [RHEA:23372]
Member: UDP-N-acetylmuramoyl-L-alanyl-D-glutamate--2,6-diaminopimelate ligase (EC 6.3.2.13). Genes: murE (FB384_003278, A0A839XSF8)
  UDP-N-acetyl-alpha-D-muramoyl-L-alanyl-D-glutamate + meso-2,6-diaminopimelate + ATP = UDP-N-acetyl-alpha-D-muramoyl-L-alanyl-gamma-D-glutamyl-meso-2,6-diaminopimelate + ADP + phosphate + H(+) [RHEA:23676]
Member: UDP-N-acetylmuramoyl-tripeptide--D-alanyl-D-alanine ligase (EC 6.3.2.10). Genes: murF (FB384_003279, A0A839XX70)
  D-alanyl-D-alanine + UDP-N-acetyl-alpha-D-muramoyl-L-alanyl-gamma-D-glutamyl-meso-2,6-diaminopimelate + ATP = UDP-N-acetyl-alpha-D-muramoyl-L-alanyl-gamma-D-glutamyl-meso-2,6-diaminopimeloyl-D-alanyl-D-alanine + ADP + phosphate + H(+) [RHEA:28374]
Member: phospho-N-acetylmuramoyl-pentapeptide-transferase (EC 2.7.8.13). Genes: mraY (FB384_003280, A0A839XWH2)
  UDP-N-acetyl-alpha-D-muramoyl-L-alanyl-gamma-D-glutamyl-meso-2,6-diaminopimeloyl-D-alanyl-D-alanine + di-trans,octa-cis-undecaprenyl phosphate = di-trans,octa-cis-undecaprenyl diphospho-N-acetyl-alpha-D-muramoyl-L-alanyl-D-glutamyl-meso-2,6-diaminopimeloyl-D-alanyl-D-alanine + UMP [RHEA:28386]
Member: undecaprenyldiphospho-muramoylpentapeptide beta-N-acetylglucosaminyltransferase (EC 2.4.1.227). Genes: murG (FB384_003283, A0A839XQY4)
  di-trans,octa-cis-undecaprenyl diphospho-N-acetyl-alpha-D-muramoyl-L-alanyl-D-glutamyl-meso-2,6-diaminopimeloyl-D-alanyl-D-alanine + UDP-N-acetyl-alpha-D-glucosamine = di-trans,octa-cis-undecaprenyl diphospho-[N-acetyl-alpha-D-glucosaminyl-(1->4)]-N-acetyl-alpha-D-muramoyl-L-alanyl-D-glutamyl-meso-2,6-diaminopimeloyl-D-alanyl-D-alanine + UDP + H(+) [RHEA:31227]
Other members. Genes: FB384_002038 (A0A839XNS3), FB384_001229 (A0A839XQY8), FB384_002170 (A0A839XTD9), FB384_004963 (A0A839Y037)
